Organism: Rhynchosporium secalis. Proteins placed by automatic annotation (unreviewed entries).

Member: thymidylate synthase (EC 2.1.1.45). Genes: RSE6_10121 (A0A1E1MJN3)
  dUMP + (6R)-5,10-methylene-5,6,7,8-tetrahydrofolate = 7,8-dihydrofolate + dTMP [RHEA:12104]

Pathway: dTTP biosynthesis (pyrimidine metabolism) in Rhynchosporium secalis.
